Pathway: Bacterial secretion system - Aliiphycobium algicola
KEGG pathway aalc03070
Organism: Aliiphycobium algicola (Prokaryotes > Bacteria > Alphaproteobacteria > Aliiphycobium)
Projected from a reference pathway through KEGG orthologs, so not all of it need apply to this organism.
Only part of this genome's gene assignments is listed here.
Class: Environmental Information Processing > Membrane transport

Genes
- secG (U5922_004365): preprotein translocase subunit SecG [K03075]
- secY (U5922_012395): preprotein translocase subunit SecY [K03076]
